GMP biosynthesis in Flavobacterium humi

Class: Purine metabolism. Proteins placed by automatic annotation (unreviewed entries).

Sub-pathway: GMP from XMP (L-Gln route)
Step 1 of 1: GMP synthase (glutamine-hydrolyzing) (EC 6.3.5.2). Genes: guaA (E4635_04370, A0A4Z0LB19)
  XMP + L-glutamine + ATP + H2O = GMP + L-glutamate + AMP + diphosphate + 2 H(+) [RHEA:11680]
